A KEGG organism pathway
Organism: Panicum virgatum (switchgrass) (Eukaryotes > Plants > Monocots > Grass family)
The steps and any description are KEGG's general ones. This genome's genes are matched to them by orthology.

[Reaction sequence 1 (genes listed for only part of it)]
Step 1: (S)-2,3-Epoxysqualene <=> Cycloartenol (R03200, EC 5.4.99.8). Catalysed by cycloartenol synthase: 120654621, 120645971, 120646390, 120654622.
Step 2: Cycloartenol => 24-Methylidenecycloartanol. Cycloartenol + S-Adenosyl-L-methionine <=> 24-Methylidenecycloartanol + S-Adenosyl-L-homocysteine (R07481, EC 2.1.1.41). Catalysed by sterol 24-C-methyltransferase: 120639714, 120644214, 120644215, 120644245, 120659670, 120645629, 120649372, 120665784.
Step 3: 24-Methylidenecycloartanol => 3beta-Hydroxy-4beta,14alpha-dimethyl-9beta,19-cyclo-5alpha-ergost-24(24(1))-en-4alpha-carboxylate. 24-Methylidenecycloartanol + 6 Ferrocytochrome b5 + 3 Oxygen + 6 H+ <=> 3beta-Hydroxy-4beta,14alpha-dimethyl-9beta,19-cyclo-5alpha-ergost-24(24(1))-en-4alpha-carboxylate + 6 Ferricytochrome b5 + 4 H2O (R12377, EC 1.14.18.10). Catalysed by plant 4,4-dimethylsterol C-4alpha-methyl-monooxygenase: 120688009, 120673669, 120691786, 120707052, 120647612, 120693297, 120651800, 120686746.
Step 4: 3beta-Hydroxy-4beta,14alpha-dimethyl-9beta,19-cyclo-5alpha-ergost-24(24(1))-en-4alpha-carboxylate => Cycloeucalenone. 3beta-Hydroxy-4beta,14alpha-dimethyl-9beta,19-cyclo-5alpha-ergost-24(24(1))-en-4alpha-carboxylate + NAD+ <=> Cycloeucalenone + NADH + CO2 + H+ (R12371, EC 1.1.1.418). Catalysed by plant 3beta-hydroxysteroid-4alpha-carboxylate 3-dehydrogenase: 120690955, 120661244, 120652105, 120652106, 120684071.
Step 5: Cycloeucalenone => Cycloeucalenol. Reaction R12399. No gene is listed for this step.
Step 6: Cycloeucalenol <=> Obtusifoliol (R03775, EC 5.5.1.9). Catalysed by cycloeucalenol cycloisomerase: 120664159, 120697355.
Step 7: Obtusifoliol => 4alpha-Methyl-5alpha-ergosta-8,14,24(28)-trien-3beta-ol. Obtusifoliol + 3 [Reduced NADPH---hemoprotein reductase] + 3 Oxygen <=> 4alpha-Methyl-5alpha-ergosta-8,14,24(28)-trien-3beta-ol + Formate + 3 [Oxidized NADPH---hemoprotein reductase] + 4 H2O (R05731, EC 1.14.14.154). Catalysed by sterol 14alpha-demethylase: 120686895, 120659196, 120644517, 120644719, 120662878.
Step 8: 4alpha-Methyl-5alpha-ergosta-8,14,24(28)-trien-3beta-ol => 4alpha-Methylfecosterol. 4alpha-Methyl-5alpha-ergosta-8,14,24(28)-trien-3beta-ol + NADPH + H+ <=> 4alpha-Methylfecosterol + NADP+ (R07483, EC 1.3.1.70). Catalysed by Delta14-sterol reductase: 120671076, 120659991.
Step 9: 4alpha-Methylfecosterol <=> 24-Methylenelophenol (R07484, EC 5.3.3.5). Catalysed by cholestenol Delta-isomerase: 120706290, 120706291, 120706299, 120676528, 120676529.
Step 10: 24-Methylenelophenol => 24-Ethylidenelophenol. S-Adenosyl-L-methionine + 24-Methylenelophenol <=> S-Adenosyl-L-homocysteine + 24-Ethylidenelophenol (R05776, EC 2.1.1.143). Catalysed by 24-methylenesterol C-methyltransferase: 120688359, 120647389.
Step 11: 24-Ethylidenelophenol => 4alpha-Carboxy-stigmasta-7,24(24(1))-dien-3beta-ol. 24-Ethylidenelophenol + 6 Ferrocytochrome b5 + 3 Oxygen + 6 H+ <=> 4alpha-Carboxy-stigmasta-7,24(24(1))-dien-3beta-ol + 6 Ferricytochrome b5 + 4 H2O (R12379, EC 1.14.18.11). Catalysed by plant 4alpha-monomethylsterol monooxygenase: 120685455, 120673040, 120645322, 120707392.
Step 12: 4alpha-Carboxy-stigmasta-7,24(24(1))-dien-3beta-ol => Avenastenone. 4alpha-Carboxy-stigmasta-7,24(24(1))-dien-3beta-ol + NAD+ <=> Avenastenone + NADH + CO2 + H+ (R12376, EC 1.1.1.418). Catalysed by plant 3beta-hydroxysteroid-4alpha-carboxylate 3-dehydrogenase: 120690955, 120661244, 120652105, 120652106, 120684071.
Step 13: Avenastenone => Delta7-Avenasterol. Reaction R12401. No gene is listed for this step.
Step 14: Delta7-Avenasterol => 5-Dehydroavenasterol. Delta7-Avenasterol + 2 Ferrocytochrome b5 + Oxygen + 2 H+ <=> 5-Dehydroavenasterol + 2 Ferricytochrome b5 + 2 H2O (R07486, EC 1.14.19.20). Catalysed by Delta7-sterol 5-desaturase: 120672692, 120706090.
Step 15: 5-Dehydroavenasterol <=> Isofucosterol (R07487, EC 1.3.1.21). Catalysed by 7-dehydrocholesterol reductase: 120655686, 120700873.
Step 16: Isofucosterol => beta-Sitosterol. Isofucosterol + NADPH + H+ <=> beta-Sitosterol + NADP+ (R07488, EC 1.3.1.-). Catalysed by Delta24-sterol reductase: 120657707, 120657708, 120704572, 120650728, 120650753, 120668926.
Step 17: From the product of step 9: 24-Methylenelophenol => 3beta-Hydroxyergosta-7,24(24(1))-dien-4alpha-carboxylate. 24-Methylenelophenol + 6 Ferrocytochrome b5 + 3 Oxygen + 6 H+ <=> 3beta-Hydroxyergosta-7,24(24(1))-dien-4alpha-carboxylate + 6 Ferricytochrome b5 + 4 H2O (R12378, EC 1.14.18.11). Catalysed by plant 4alpha-monomethylsterol monooxygenase: 120685455, 120673040, 120645322, 120707392.
Step 18: 3beta-Hydroxyergosta-7,24(24(1))-dien-4alpha-carboxylate => Episterone. 3beta-Hydroxyergosta-7,24(24(1))-dien-4alpha-carboxylate + NAD+ <=> Episterone + NADH + CO2 + H+ (R12375, EC 1.1.1.418). Catalysed by plant 3beta-hydroxysteroid-4alpha-carboxylate 3-dehydrogenase: 120690955, 120661244, 120652105, 120652106, 120684071.
Step 19: Episterone => Episterol. Reaction R12400. No gene is listed for this step.
Step 20: Episterol => 5-Dehydroepisterol. Episterol + 2 Ferrocytochrome b5 + Oxygen + 2 H+ <=> 5-Dehydroepisterol + 2 Ferricytochrome b5 + 2 H2O (R07491, EC 1.14.19.20). Catalysed by Delta7-sterol 5-desaturase: 120672692, 120706090.
Step 21: 5-Dehydroepisterol <=> 24-Methylenecholesterol (R07492, EC 1.3.1.21). Catalysed by 7-dehydrocholesterol reductase: 120655686, 120700873.
Step 22: 24-Methylenecholesterol => Campesterol. 24-Methylenecholesterol + NADPH + H+ <=> Campesterol + NADP+ (R07493, EC 1.3.1.-). Catalysed by Delta24-sterol reductase: 120657707, 120657708, 120704572, 120650728, 120650753, 120668926.

[Reaction sequence 2 (genes listed for only part of it)]
Step 1: trans,trans-Farnesyl diphosphate => Presqualene diphosphate. 2 trans,trans-Farnesyl diphosphate <=> Diphosphate + Presqualene diphosphate (R00702, EC 2.5.1.21). Catalysed by farnesyl-diphosphate farnesyltransferase: 120688373, 120649394.
Step 2: Presqualene diphosphate => Squalene. Presqualene diphosphate + NADPH + H+ <=> Diphosphate + Squalene + NADP+ (R02872, EC 2.5.1.21). Catalysed by farnesyl-diphosphate farnesyltransferase: 120688373, 120649394.
Step 3: Squalene => (S)-2,3-Epoxysqualene. Squalene + Oxygen + [Reduced NADPH---hemoprotein reductase] <=> (S)-2,3-Epoxysqualene + [Oxidized NADPH---hemoprotein reductase] + H2O (R02874, EC 1.14.14.17). Catalysed by squalene monooxygenase: 120689530, 120646775.
Step 4: (S)-2,3-Epoxysqualene <=> Lanosterol (R03199, EC 5.4.99.7). Catalysed by lanosterol synthase: 120640014, 120645568.
Step 5: Lanosterol => 4,4-Dimethyl-5alpha-cholesta-8,14,24-trien-3beta-ol. Lanosterol + 3 [Reduced NADPH---hemoprotein reductase] + 3 Oxygen <=> 4,4-Dimethyl-5alpha-cholesta-8,14,24-trien-3beta-ol + Formate + 3 [Oxidized NADPH---hemoprotein reductase] + 4 H2O (R05640, EC 1.14.14.154). Catalysed by sterol 14alpha-demethylase: 120686895, 120659196, 120644517, 120644719, 120662878.
Step 6: 4,4-Dimethyl-5alpha-cholesta-8,14,24-trien-3beta-ol => 14-Demethyllanosterol. 14-Demethyllanosterol + NADP+ <=> 4,4-Dimethyl-5alpha-cholesta-8,14,24-trien-3beta-ol + NADPH + H+ (R05639, EC 1.3.1.70). Catalysed by Delta14-sterol reductase: 120671076, 120659991.
Step 7: 14-Demethyllanosterol => 4alpha-Methylzymosterol-4-carboxylate. 14-Demethyllanosterol + 6 Ferrocytochrome b5 + 3 Oxygen + 6 H+ <=> 4alpha-Methylzymosterol-4-carboxylate + 6 Ferricytochrome b5 + 4 H2O (R07509, EC 1.14.18.9). Catalysed by methylsterol monooxygenase: 120654296.
Step 8: 4alpha-Methylzymosterol-4-carboxylate => 3-Keto-4-methylzymosterol. Reaction R07494. No gene is listed for this step.
Step 9: 3-Keto-4-methylzymosterol => 4alpha-Methylzymosterol. Reaction R07495. No gene is listed for this step.
Step 10: 4alpha-Methylzymosterol => 4alpha-Carboxy-5alpha-cholesta-8,24-dien-3beta-ol. 4alpha-Methylzymosterol + 6 Ferrocytochrome b5 + 3 Oxygen + 6 H+ <=> 4alpha-Carboxy-5alpha-cholesta-8,24-dien-3beta-ol + 6 Ferricytochrome b5 + 4 H2O (R12403, EC 1.14.18.9). Catalysed by methylsterol monooxygenase: 120654296.
Step 11: 4alpha-Carboxy-5alpha-cholesta-8,24-dien-3beta-ol => Zymosterone. Reaction R12404. No gene is listed for this step.
Step 12: Zymosterone => Zymosterol. Reaction R12405. No gene is listed for this step.
Step 13: Zymosterol <=> 5alpha-Cholest-8-en-3beta-ol. Zymosterol + NADPH + H+ <=> 5alpha-Cholest-8-en-3beta-ol + NADP+ (R07498, EC 1.3.1.72). Catalysed by Delta24-sterol reductase: 120657707, 120657708, 120704572, 120650728, 120650753, 120668926.
Step 14: 5alpha-Cholest-8-en-3beta-ol => Lathosterol. Lathosterol <=> 5alpha-Cholest-8-en-3beta-ol (R03353, EC 5.3.3.5). Catalysed by cholestenol Delta-isomerase: 120706290, 120706291, 120706299, 120676528, 120676529.
Step 15: Lathosterol => 7-Dehydrocholesterol. Lathosterol + 2 Ferrocytochrome b5 + Oxygen + 2 H+ <=> 7-Dehydrocholesterol + 2 Ferricytochrome b5 + 2 H2O (R07215, EC 1.14.19.20). Catalysed by Delta7-sterol 5-desaturase: 120672692, 120706090.
Step 16: 7-Dehydrocholesterol => Cholesterol. Cholesterol + NAD+ <=> 7-Dehydrocholesterol + NADH + H+ (R01451, EC 1.3.1.21). Catalysed by 7-dehydrocholesterol reductase: 120655686, 120700873. Alternatively: Cholesterol + NADP+ <=> 7-Dehydrocholesterol + NADPH + H+ (R01456, EC 1.3.1.21). Catalysed by 7-dehydrocholesterol reductase: 120655686, 120700873.

[Further reactions]
Zymosterol => Fecosterol. S-Adenosyl-L-methionine + Zymosterol <=> S-Adenosyl-L-homocysteine + Fecosterol (R04427, EC 2.1.1.41). Catalysed by sterol 24-C-methyltransferase: 120639714, 120644214, 120644215, 120644245, 120659670, 120645629, 120649372, 120665784.
beta-Sitosterol => Stigmasterol. beta-Sitosterol + NADPH + H+ + Oxygen <=> Stigmasterol + NADP+ + 2 H2O (R07489, EC 1.14.19.41). Catalysed by sterol 22-desaturase: 120705614, 120676345.
Episterol => 5,7,24(28)-Ergostatrienol. Episterol + 2 Ferrocytochrome b5 + Oxygen + 2 H+ <=> 5,7,24(28)-Ergostatrienol + 2 Ferricytochrome b5 + 2 H2O (R07505). Catalysed by Delta7-sterol 5-desaturase: 120672692, 120706090.
24-Methylenecholesterol => 24-epi-Campesterol. 24-Methylenecholesterol + NADPH + H+ <=> 24-epi-Campesterol + NADP+ (R11096, EC 1.3.1.-). Catalysed by Delta24-sterol reductase: 120657707, 120657708, 120704572, 120650728, 120650753, 120668926.
24-epi-Campesterol => Brassicasterol. 24-epi-Campesterol + NADPH + H+ + Oxygen <=> Brassicasterol + NADP+ + 2 H2O (R11097, EC 1.14.19.41). Catalysed by sterol 22-desaturase: 120705614, 120676345.
Lanosterol <=> 24,25-Dihydrolanosterol. Lanosterol + NADPH + H+ <=> 24,25-Dihydrolanosterol + NADP+ (R03689, EC 1.3.1.72). Catalysed by Delta24-sterol reductase: 120657707, 120657708, 120704572, 120650728, 120650753, 120668926.
Lanosterol => 4,4-Dimethyl-5alpha-cholesta-8,14,24-trien-3beta-ol. Lanosterol + 6 Reduced ferredoxin + 6 H+ + 3 Oxygen <=> 4,4-Dimethyl-5alpha-cholesta-8,14,24-trien-3beta-ol + Formate + 6 Oxidized ferredoxin + 4 H2O (R12323, EC 1.14.15.36). Catalysed by sterol 14alpha-demethylase: 120686895, 120659196, 120644517, 120644719, 120662878.
14-Demethyllanosterol <=> 4,4-Dimethyl-5alpha-cholesta-8-en-3beta-ol. 14-Demethyllanosterol + NADPH + H+ <=> 4,4-Dimethyl-5alpha-cholesta-8-en-3beta-ol + NADP+ (R07499, EC 1.3.1.72). Catalysed by Delta24-sterol reductase: 120657707, 120657708, 120704572, 120650728, 120650753, 120668926.
Zymosterol <=> 5alpha-Cholesta-7,24-dien-3beta-ol (R04804, EC 5.3.3.5). Catalysed by cholestenol Delta-isomerase: 120706290, 120706291, 120706299, 120676528, 120676529.
7-Dehydrodesmosterol <=> 7-Dehydrocholesterol. 7-Dehydrodesmosterol + NADPH + H+ <=> 7-Dehydrocholesterol + NADP+ (R07507, EC 1.3.1.72). Catalysed by Delta24-sterol reductase: 120657707, 120657708, 120704572, 120650728, 120650753, 120668926.
Lathosterol <=> 5alpha-Cholesta-7,24-dien-3beta-ol. Lathosterol + NADP+ <=> 5alpha-Cholesta-7,24-dien-3beta-ol + NADPH + H+ (R05703, EC 1.3.1.72). Catalysed by Delta24-sterol reductase: 120657707, 120657708, 120704572, 120650728, 120650753, 120668926.
Cholesterol <=> Desmosterol. Cholesterol + NADP+ <=> Desmosterol + H+ + NADPH (R01457, EC 1.3.1.72). Catalysed by Delta24-sterol reductase: 120657707, 120657708, 120704572, 120650728, 120650753, 120668926.
Cholesterol ester => Cholesterol. Cholesterol ester + H2O <=> Cholesterol + Fatty acid (R01462, EC 3.1.1.13). Catalysed by lysosomal acid lipase/cholesteryl ester hydrolase: 120671224, 120703988, 120660073, 120677303, 120712953; TAG lipase / steryl ester hydrolase / phospholipase A2 / LPA acyltransferase: 120687979, 120672837.

The pathway described above: Steroid biosynthesis - Panicum virgatum (switchgrass)
KEGG pathway pvir00100
Class: Metabolism > Lipid metabolism

[Modules complete in this genome]
Phytosterol biosynthesis, squalene 2,3-epoxide => campesterol/sitosterol (M00917)
